A KEGG organism pathway
Organism: Thalassoporum mexicanum (Prokaryotes > Bacteria > Cyanobacteriota > Thalassoporum)
Genes are placed on KEGG's reference pathway by orthology. The organism may not use every step.

Reaction sequence 1
Step 1: Sulfate <=> Adenylyl sulfate. ATP + Sulfate <=> Diphosphate + Adenylyl sulfate (R00529, EC 2.7.7.4). Catalysed by sulfate adenylyltransferase: Pse7367_3142.
Step 2: Adenylyl sulfate => 3'-Phosphoadenylyl sulfate. ATP + Adenylyl sulfate <=> ADP + 3'-Phosphoadenylyl sulfate (R00509, EC 2.7.1.25). Catalysed by adenylylsulfate kinase: Pse7367_1348.
Step 3: 3'-Phosphoadenylyl sulfate => Sulfite. Thioredoxin + 3'-Phosphoadenylyl sulfate <=> Thioredoxin disulfide + Sulfite + Adenosine 3',5'-bisphosphate (R02021, EC 1.8.4.8). Catalysed by phosphoadenosine phosphosulfate reductase: Pse7367_2533.
Step 4: Sulfite <=> Hydrogen sulfide. Hydrogen sulfide + 6 Oxidized ferredoxin + 3 H2O <=> Sulfite + 6 Reduced ferredoxin + 6 H+ (R00859, EC 1.8.7.1). Catalysed by sulfite reductase (ferredoxin): Pse7367_1946.

Reaction sequence 2
Step 1: L-Serine => O-Acetyl-L-serine. L-Serine + Acetyl-CoA <=> O-Acetyl-L-serine + CoA (R00586, EC 2.3.1.30). Catalysed by serine O-acetyltransferase: Pse7367_1125, Pse7367_2743.
Step 2: O-Acetyl-L-serine + Hydrogen sulfide => L-Cysteine. O-Acetyl-L-serine + Hydrogen sulfide <=> L-Cysteine + Acetate (R00897, EC 2.5.1.47). Catalysed by cysteine synthase: Pse7367_0421, Pse7367_1774.

Further reactions
  3'-Phosphoadenylyl sulfate => Adenylyl sulfate. 3'-Phosphoadenylyl sulfate + H2O <=> Adenylyl sulfate + Orthophosphate (R00508, EC 3.1.3.7). Catalysed by 3'(2'), 5'-bisphosphate nucleotidase: Pse7367_1825, Pse7367_2164.
  Thiosulfate => Sulfite. Thiosulfate + Cyanide ion <=> Sulfite + Thiocyanate (R01931, EC 2.8.1.1). Catalysed by thiosulfate/3-mercaptopyruvate sulfurtransferase: Pse7367_2788, Pse7367_3586, Pse7367_3673.

Other genes on the map
  Pse7367_0269: sulfate ABC transporter, periplasmic sulfate-binding protein [K23163]
  Pse7367_0268: sulfate ABC transporter, inner membrane subunit CysT [K02046]
  Pse7367_0267: sulfate ABC transporter, inner membrane subunit CysW [K02047]
  Pse7367_1575: sulfate ABC transporter, ATPase subunit [K02045; EC 7.3.2.3]

Compounds on the reference map, across all species
Acetate; Succinate; 3'-Phosphoadenylyl sulfate; Adenosine 3',5'-bisphosphate; Sulfate; L-Serine; Acetaldehyde; Sulfur; Sulfite; L-Cysteine; L-Homocysteine; Adenylyl sulfate; Taurine; L-Homoserine; Hydrogen sulfide; Thiosulfate; Methanethiol; Dimethyl sulfide; O-Acetyl-L-serine; O-Succinyl-L-homoserine; Trithionate; Tetrathionate; 2-(Methylthio)ethanesulfonate; S,S-Dimethyl-beta-propiothetin; 3-(Methylthio)propanoate; Dimethyl sulfone; Dimethyl sulfoxide; Methanesulfonic acid; Alkanesulfonate; S-Sulfanylglutathione; Polysulfide; 3-(Methylthio)propanoyl-CoA; 3-(Methylthio)acryloyl-CoA; Protein-trisulfide

Name of this pathway: Sulfur metabolism - Thalassoporum mexicanum
KEGG pathway pseu00920
Class: Metabolism > Energy metabolism

Sulfur is an essential element for life and the metabolism of organic sulfur compounds plays an important role in the global sulfur cycle. Sulfur occurs in various oxidation states ranging from +6 in sulfate to -2 in sulfide (H2S). Sulfate reduction can occur in both an energy consuming assimilatory pathway and an energy producing dissimilatory pathway. The assimilatory pathway, which is found in a wide range of organisms, produces reduced sulfur compounds for the biosynthesis of S-containing amino acids and does not lead to direct excretion of sulfide. In the dissimilatory pathway, which is restricted to obligatory anaerobic bacterial and archaeal lineages, sulfate (or sulfur) is the terminal electron acceptor of the respiratory chain producing large quantities of inorganic sulfide. Both pathways start from the activation of sulfate by reaction with ATP to form adenylyl sulfate (APS). In the assimilatory pathway APS is converted to 3'-phosphoadenylyl sulfate (PAPS) and then reduced to sulfite, and sulfite is further reduced to sulfide by the assimilatory sulfite reductase. In the dissimilatory pathway APS is directly reduced to sulfite, and sulfite is further reduced to sulfide by the dissimilatory sulfite reductase. The capacity for oxidation of sulfur is quite widespread among bacteria and archaea, comprising phototrophs and chemolithoautotrophs. The SOX (sulfur-oxidation) system is a well-known sulfur oxidation pathway and is found in both photosynthetic and non-photosynthetic sulfur-oxidizing bacteria. Green sulfur bacteria and purple sulfur bacteria carry out anoxygenic photosynthesis with reduced sulfur compounds such as sulfide and elemental sulfur, as well as thiosulfate (in some species with the SOX system), as the electron donor for photoautotrophic growth. In some chemolithoautotrophic sulfur oxidizers (such as Thiobacillus denitrificans), it has been suggested that dissimilatory sulfur reduction enzymes operate in the reverse direction, forming a sulfur oxidation pathway from sulfite to APS and then to sulfate.

Modules complete in this genome
  Cysteine biosynthesis, serine => cysteine (M00021)
  Assimilatory sulfate reduction, sulfate => H2S (M00176)

Related pathways
  Glycine, serine and threonine metabolism; Cysteine and methionine metabolism; Methane metabolism; Other carbon fixation pathways
